Organism: Mus musculus
Source: Rat Genome Database Pathway Ontology annotations
Evidence codes: ISO sequence orthology

Genes annotated directly: ISO from SMPDB (60):
- Abcc8 (ATP-binding cassette, sub-family C member 8)
- Abcc9 (ATP-binding cassette, sub-family C member 9)
- Adrb1 (adrenergic receptor, beta 1)
- Agtr1a (angiotensin II receptor, type 1a)
- Alg10 (ALG10 alpha-1,2-glucosyltransferase)
- Atp1a1 (ATPase, Na+/K+ transporting, alpha 1 polypeptide)
- Atp1a2 (ATPase, Na+/K+ transporting, alpha 2 polypeptide)
- Atp1a3 (ATPase, Na+/K+ transporting, alpha 3 polypeptide)
- Atp1a4 (ATPase, Na+/K+ transporting, alpha 4 polypeptide)
- Atp1b1 (ATPase, Na+/K+ transporting, beta 1 polypeptide)
- Atp1b2 (ATPase, Na+/K+ transporting, beta 2 polypeptide)
- Atp1b3 (ATPase, Na+/K+ transporting, beta 3 polypeptide)
- Atp1b4 (ATPase Na+/K+ transporting, beta 4 polypeptide)
- Atp2a2 (ATPase, Ca++ transporting, cardiac muscle, slow twitch 2)
- Cacna1c (calcium channel, voltage-dependent, L type, alpha 1C subunit)
- Cacna1g (calcium channel, voltage-dependent, T type, alpha 1G subunit)
- Cacna1h (calcium channel, voltage-dependent, T type, alpha 1H subunit)
- Cacna2d2 (calcium channel, voltage-dependent, alpha 2/delta subunit 2)
- Cacnb1 (calcium channel, voltage-dependent, beta 1 subunit)
- Calm1 (calmodulin 1)
- Chrm2 (cholinergic receptor, muscarinic 2, cardiac)
- Dlg1 (discs large MAGUK scaffold protein 1)
- Fxyd2 (FXYD domain-containing ion transport regulator 2)
- Hcn4 (hyperpolarization-activated, cyclic nucleotide-gated K+ 4)
- Itpr1 (inositol 1,4,5-trisphosphate receptor 1)
- Kcna5 (potassium voltage-gated channel, shaker-related subfamily, member 5)
- Kcnd3 (potassium voltage-gated channel, Shal-related family, member 3)
- Kcne1 (potassium voltage-gated channel, Isk-related subfamily, member 1)
- Kcne2 (potassium voltage-gated channel, Isk-related subfamily, gene 2)
- Kcnh2 (potassium voltage-gated channel, subfamily H (eag-related), member 2)
- Kcnip2 (Kv channel-interacting protein 2)
- Kcnj11 (potassium inwardly rectifying channel, subfamily J, member 11)
- Kcnj2 (potassium inwardly-rectifying channel, subfamily J, member 2)
- Kcnj3 (potassium inwardly-rectifying channel, subfamily J, member 3)
- Kcnj4 (potassium inwardly-rectifying channel, subfamily J, member 4)
- Kcnj5 (potassium inwardly-rectifying channel, subfamily J, member 5)
- Kcnj8 (potassium inwardly-rectifying channel, subfamily J, member 8)
- Kcnk1 (potassium channel, subfamily K, member 1)
- Kcnq1 (potassium voltage-gated channel, subfamily Q, member 1)
- Mylk (myosin, light polypeptide kinase)
- Plcb1 (phospholipase C, beta 1)
- Pln (phospholamban)
- Prkaca (protein kinase, cAMP dependent, catalytic, alpha)
- Prkar1a (protein kinase, cAMP dependent regulatory, type I, alpha)
- Ryr2 (ryanodine receptor 2, cardiac)
- Scn5a (sodium channel, voltage-gated, type V, alpha)
- Slc8a1 (solute carrier family 8 (sodium/calcium exchanger), member 1)
- Snta1 (syntrophin, acidic 1)
- Sntb1 (syntrophin, basic 1)
- Sntb2 (syntrophin, basic 2)
- Tnnc1 (troponin C, cardiac/slow skeletal)
- Tnnc2 (troponin C2, fast)
- Tnni1 (troponin I, skeletal, slow 1)
- Tnni2 (troponin I, skeletal, fast 2)
- Tnni3 (troponin I, cardiac 3)
- Tnnt1 (troponin T1, skeletal, slow)
- Tnnt2 (troponin T2, cardiac)
- Tnnt3 (troponin T3, skeletal, fast)
- Tpm1 (tropomyosin 1, alpha)
- Tpm2 (tropomyosin 2, beta)

Pathway: sotalol pharmacodynamics pathway
The pathway of sotalol-target interaction and of the biochemical or physiological responses to drug. The drug is non-selective blocker of adrenergic receptor beta 1 and beta 2. Genetic variations can cause differences in the response of the organism to the drug.
Identifier: PW:0001829
Parent terms: is a sotalol drug pathway
